Organism: Streptomonospora salina. Proteins placed by automatic annotation (unreviewed entries).

Member. Genes: HNR25_004303 (A0A841EBW3)
  1,2-di-(9Z-octadecenoyl)-sn-glycero-3-cytidine-5'-diphosphate + 1D-myo-inositol 3-phosphate = 1,2-di-(9Z-octadecenoyl)-sn-glycero-3-phospho-(1D-myo-inositol-3-phosphate) + CMP + H(+) [RHEA:61216]
  a CDP-1,2-diacyl-sn-glycerol + 1D-myo-inositol 3-phosphate = a 1,2-diacyl-sn-glycero-3-phospho-(1D-myo-inositol-3-phosphate) + CMP + H(+) [RHEA:60504]

Pathway: phosphatidylinositol phosphate biosynthesis (phospholipid metabolism) in Streptomonospora salina.
